ADP-L-glycero-beta-D-manno-heptose biosynthesis in Fodinibius roseus

Class: Nucleotide-sugar biosynthesis. Proteins placed by automatic annotation (unreviewed entries).

Sub-pathway: ADP-L-glycero-beta-D-manno-heptose from D-glycero-beta-D-manno-heptose 7-phosphate
Step 3 of 4: D-glycero-beta-D-manno-heptose 1-phosphate adenylyltransferase (EC 2.7.7.70); D-glycero-beta-D-manno-heptose-7-phosphate kinase (EC 2.7.1.167). Genes: hldE (SAMN05443144_10542, A0A1M4YEF0)
  D-glycero-beta-D-manno-heptose 1-phosphate + ATP + H(+) = ADP-D-glycero-beta-D-manno-heptose + diphosphate [RHEA:27465]
  D-glycero-beta-D-manno-heptose 7-phosphate + ATP = D-glycero-beta-D-manno-heptose 1,7-bisphosphate + ADP + H(+) [RHEA:27473]
